# Pentose phosphate pathway - Clostridium pasteurianum DSM 525 = ATCC 6013
KEGG pathway cpat00030
Organism: Clostridium pasteurianum DSM 525 = ATCC 6013 (Prokaryotes > Bacteria > Clostridia > Clostridium)
Derived from the reference map by orthology, which does not show that the pathway is active here.
Class: Metabolism > Carbohydrate metabolism

The pentose phosphate pathway is a process of glucose turnover that produces NADPH as reducing equivalents and pentoses as essential parts of nucleotides. There are two different phases in the pathway. One is irreversible oxidative phase in which glucose-6P is converted to ribulose-5P by oxidative decarboxylation, and NADPH is generated. The other is reversible non-oxidative phase in which phosphorylated sugars are interconverted to generate xylulose-5P, ribulose-5P, and ribose-5P. Phosphoribosyl pyrophosphate (PRPP) formed from ribose-5P is an activated compound used in the biosynthesis of histidine and purine/pyrimidine nucleotides. This pathway map also shows the Entner-Doudoroff pathway where 6-P-gluconate is dehydrated and then cleaved into pyruvate and glyceraldehyde-3P.

Pentose phosphate pathway, non-oxidative phase, fructose-6P => ribose-5P (module M00007, complete in this genome):
Step 1: D-Fructose 6-phosphate + D-Glyceraldehyde 3-phosphate <=> D-Erythrose 4-phosphate + D-Xylulose 5-phosphate (R01067, EC 2.2.1.1). Catalysed by transketolase: CLPA_c08240, CLPA_c08250, CLPA_c27870, CLPA_c27880, tkt (CLPA_c35820).
Step 2: D-Erythrose 4-phosphate + D-Fructose 6-phosphate <=> Sedoheptulose 7-phosphate + D-Glyceraldehyde 3-phosphate. Sedoheptulose 7-phosphate + D-Glyceraldehyde 3-phosphate <=> D-Erythrose 4-phosphate + D-Fructose 6-phosphate (R08575, EC 2.2.1.2). Catalysed by transaldolase: tal (CLPA_c08260).
Step 3: Sedoheptulose 7-phosphate + D-Glyceraldehyde 3-phosphate <=> D-Ribose 5-phosphate + D-Xylulose 5-phosphate (R01641, EC 2.2.1.1). Catalysed by transketolase: CLPA_c08240, CLPA_c08250, CLPA_c27870, CLPA_c27880, tkt.
Step 4: D-Xylulose 5-phosphate <=> D-Ribulose 5-phosphate. D-Ribulose 5-phosphate <=> D-Xylulose 5-phosphate (R01529, EC 5.1.3.1). Catalysed by ribulose-phosphate 3-epimerase: rpe (CLPA_c20970).
Step 5: D-Ribulose 5-phosphate <=> D-Ribose 5-phosphate. D-Ribose 5-phosphate <=> D-Ribulose 5-phosphate (R01056, EC 5.3.1.6). Catalysed by ribose 5-phosphate isomerase A: rpiA (CLPA_c28020); ribose 5-phosphate isomerase B: rpiB1 (CLPA_c02710), rpiB2 (CLPA_c32120).

Pentose phosphate pathway (Pentose phosphate cycle) (module M00004, partly present):
Step 1: beta-D-Glucose 6-phosphate => D-Glucono-1,5-lactone 6-phosphate. Reaction R02736 or R10907. No gene is listed for this step.
Step 2: D-Glucono-1,5-lactone 6-phosphate => 6-Phospho-D-gluconate. Reaction R02035. No gene is listed for this step.
Step 3: 6-Phospho-D-gluconate => D-Ribulose 5-phosphate. Reaction R01528 or R10221. No gene is listed for this step.
Step 4: D-Ribulose 5-phosphate <=> D-Xylulose 5-phosphate. Reaction R01529 (rpe), as in step 4 of module M00007.
Step 5: From the product of step 3: D-Ribulose 5-phosphate <=> D-Ribose 5-phosphate. Reaction R01056 (rpiA, rpiB1, rpiB2), as in step 5 of module M00007.
Step 6: D-Ribose 5-phosphate + D-Xylulose 5-phosphate <=> Sedoheptulose 7-phosphate + D-Glyceraldehyde 3-phosphate. Reaction R01641 (CLPA_c08240, CLPA_c08250, CLPA_c27870, CLPA_c27880, tkt), as in step 3 of module M00007.
Step 7: Sedoheptulose 7-phosphate + D-Glyceraldehyde 3-phosphate <=> D-Erythrose 4-phosphate + D-Fructose 6-phosphate. Reaction R08575 (tal), as in step 2 of module M00007.
Step 8: D-Erythrose 4-phosphate + D-Xylulose 5-phosphate <=> D-Fructose 6-phosphate + D-Glyceraldehyde 3-phosphate. Reaction R01067 (CLPA_c08240, CLPA_c08250, CLPA_c27870, CLPA_c27880, tkt), as in step 1 of module M00007.
Step 9: D-Fructose 6-phosphate <=> alpha-D-Glucose 6-phosphate. alpha-D-Glucose 6-phosphate <=> D-Fructose 6-phosphate (R13199, EC 5.3.1.9). Catalysed by glucose-6-phosphate isomerase: pgi1 (CLPA_c28800), pgi2 (CLPA_c36040).
Step 10: alpha-D-Glucose 6-phosphate <=> beta-D-Glucose 6-phosphate (R02739, EC 5.3.1.9). Catalysed by glucose-6-phosphate isomerase: pgi1, pgi2.

Formaldehyde assimilation, ribulose monophosphate pathway (module M00345, partly present):
Step 1: D-Ribulose 5-phosphate + Formaldehyde <=> D-arabino-Hex-3-ulose 6-phosphate. Reaction R05338. No gene is listed for this step.
Step 2: D-arabino-Hex-3-ulose 6-phosphate <=> D-Fructose 6-phosphate. Reaction R05339. No gene is listed for this step.
Step 3: D-Fructose 6-phosphate => D-Fructose 1,6-bisphosphate. ATP + D-Fructose 6-phosphate <=> ADP + D-Fructose 1,6-bisphosphate (R00756, EC 2.7.1.11). Catalysed by 6-phosphofructokinase 1: pfkA1 (CLPA_c27660).
Step 4: D-Fructose 1,6-bisphosphate <=> D-Glyceraldehyde 3-phosphate. D-Fructose 1,6-bisphosphate <=> Glycerone phosphate + D-Glyceraldehyde 3-phosphate (R01068, EC 4.1.2.13). Catalysed by fructose-bisphosphate aldolase, class II: iolJ (CLPA_c10910), fba (CLPA_c13070).

Further reactions:
2-Dehydro-3-deoxy-6-phospho-D-gluconate <=> D-Glyceraldehyde 3-phosphate + Pyruvate (R05605, EC 4.1.2.14). Catalysed by 2-dehydro-3-deoxyphosphogluconate aldolase / (4S)-4-hydroxy-2-oxoglutarate aldolase: CLPA_c05950, kdgA (CLPA_c40140).
D-Ribose 5-phosphate <=> 5-Phospho-alpha-D-ribose 1-diphosphate. ATP + D-Ribose 5-phosphate <=> AMP + 5-Phospho-alpha-D-ribose 1-diphosphate (R01049, EC 2.7.6.1). Catalysed by ribose-phosphate pyrophosphokinase: prs1 (CLPA_c11710), prs2 (CLPA_c37510).
2-Dehydro-3-deoxy-D-gluconate => 2-Dehydro-3-deoxy-6-phospho-D-gluconate. ATP + 2-Dehydro-3-deoxy-D-gluconate <=> ADP + 2-Dehydro-3-deoxy-6-phospho-D-gluconate (R01541, EC 2.7.1.45). Catalysed by 2-dehydro-3-deoxygluconokinase: CLPA_c40130.
D-Glyceraldehyde 3-phosphate => 3-Phospho-D-glycerate. D-Glyceraldehyde 3-phosphate + NADP+ + H2O <=> 3-Phospho-D-glycerate + NADPH + H+ (R01058, EC 1.2.1.9). Catalysed by glyceraldehyde-3-phosphate dehydrogenase (NADP+): gapN (CLPA_c14110).
D-Fructose 1,6-bisphosphate => D-Fructose 6-phosphate. D-Fructose 1,6-bisphosphate + H2O <=> D-Fructose 6-phosphate + Orthophosphate (R00762, EC 3.1.3.11). Catalysed by fructose-1,6-bisphosphatase II: glpX (CLPA_c26210); fructose-1,6-bisphosphatase III: fbp (CLPA_c14760).
alpha-D-Glucose 6-phosphate <=> beta-D-Fructose 6-phosphate (R02740, EC 5.3.1.9). Catalysed by glucose-6-phosphate isomerase: pgi1, pgi2.
D-Gluconic acid <=> 2-Keto-D-gluconic acid. D-Gluconic acid + NADP+ <=> 2-Keto-D-gluconic acid + NADPH + H+ (R01739, EC 1.1.1.215). Catalysed by glyoxylate/hydroxypyruvate/2-ketogluconate reductase: CLPA_c38400.
alpha-D-Ribose 1-phosphate <=> D-Ribose 5-phosphate (R01057, EC 5.4.2.2, 5.4.2.7). Catalysed by phosphoglucomutase: pgcA1 (CLPA_c16930); phosphopentomutase: deoB (CLPA_c19270).
2-Deoxy-D-ribose 1-phosphate <=> 2-Deoxy-D-ribose 5-phosphate (R02749, EC 5.4.2.7). Catalysed by phosphopentomutase: deoB.

Compounds on the reference map, across all species:
Pyruvate; D-Glucose; D-Fructose 6-phosphate; D-Ribose 5-phosphate; D-Glyceraldehyde 3-phosphate; 5-Phospho-alpha-D-ribose 1-diphosphate; D-Ribose; 3-Phospho-D-glycerate; D-Glucono-1,5-lactone; D-Ribulose 5-phosphate; 2-Dehydro-3-deoxy-D-gluconate; beta-D-Glucose; D-Xylulose 5-phosphate; D-Gluconic acid; D-Glycerate; D-Erythrose 4-phosphate; 6-Phospho-D-gluconate; D-Fructose 1,6-bisphosphate; D-Glyceraldehyde; alpha-D-Ribose 1-phosphate; 2-Phospho-D-glycerate; alpha-D-Glucose 6-phosphate; 2-Deoxy-D-ribose 1-phosphate; 2-Deoxy-D-ribose 5-phosphate; D-Ribose 1,5-bisphosphate; beta-D-Glucose 6-phosphate; D-Ribulose 1,5-bisphosphate; 6-Phospho-2-dehydro-D-gluconate; D-Glucono-1,5-lactone 6-phosphate; Deoxyribose; Sedoheptulose; 2-Amino-2-deoxy-D-gluconate; 2-Dehydro-3-deoxy-6-phospho-D-gluconate; Sedoheptulose 7-phosphate; D-arabino-Hex-3-ulose 6-phosphate; 2-Keto-D-gluconic acid; D-Glucosaminate-6-phosphate

Modules complete in this genome:
PRPP biosynthesis, ribose-5P => PRPP (M00005)
Pentose phosphate pathway, non-oxidative phase, fructose-6P => ribose-5P (M00007)

Related pathways:
Glycolysis / Gluconeogenesis; Pentose and glucuronate interconversions; Galactose metabolism; Purine metabolism; Pyrimidine metabolism; Histidine metabolism; Glyoxylate and dicarboxylate metabolism; Vitamin B6 metabolism
